Organism: Luteibaculum oceani. Proteins placed by automatic annotation (unreviewed entries).

Sub-pathway: D-alanine from L-alanine
Step 1 of 1: alanine racemase (EC 5.1.1.1). Genes: alr (FRX97_11405, A0A5C6UV44), FRX97_07210 (A0A5C6V368)
  L-alanine = D-alanine [RHEA:20249]

Pathway: D-alanine biosynthesis (amino-acid biosynthesis) in Luteibaculum oceani.
